Organism: Physcomitrium patens
Source: MapMan bin assignment (MapMan store resource 542)

Genes assigned to this bin (16):
pp3c13_50v3.1, pp3c16_26120v3.1, pp3c19_40v3.1, pp3c1_43090v3.1, pp3c20_23770v3.1, pp3c25_15482v3.1, pp3c26_15560v3.1, pp3c2_38350v3.1, pp3c2_38390v3.1, pp3c4_32400v3.1, pp3c5_14060v3.1, pp3c5_14090v3.1, pp3c5_29008v3.1, pp3c6_13600v3.1, pp3c6_13660v3.1, pp3c6_30060v3.1

MapMan bin: RNA processing > RNA homeostasis > mRNA stress granule formation > regulatory factor (TZF)
Identifier: 16.4.9.2
Parent bin: RNA processing > RNA homeostasis > mRNA stress granule formation
